Fatty acid biosynthesis in Hungatella effluvii

Class: Lipid metabolism. Proteins placed by automatic annotation (unreviewed entries).

Member: beta-ketoacyl-[acyl-carrier-protein] synthase III (EC 2.3.1.180); branched-chain beta-ketoacyl-[acyl-carrier-protein] synthase (EC 2.3.1.300). Genes: fabH (DFR60_10728, A0A2V3YGS9)
  malonyl-[ACP] + acetyl-CoA + H(+) = 3-oxobutanoyl-[ACP] + CO2 + CoA [RHEA:12080]
  2-methylpropanoyl-CoA + malonyl-[ACP] + H(+) = 4-methyl-3-oxopentanoyl-[ACP] + CO2 + CoA [RHEA:42268]
  3-methylbutanoyl-CoA + malonyl-[ACP] + H(+) = 5-methyl-3-oxohexanoyl-[ACP] + CO2 + CoA [RHEA:42272]
  (2S)-2-methylbutanoyl-CoA + malonyl-[ACP] + H(+) = (4S)-4-methyl-3-oxohexanoyl-[ACP] + CO2 + CoA [RHEA:42276]
Member: 3-oxoacyl-[acyl-carrier-protein] reductase (EC 1.1.1.100). Genes: DFR60_10732 (A0A2V3Y2B0)
  a (3R)-hydroxyacyl-[ACP] + NADP(+) = a 3-oxoacyl-[ACP] + NADPH + H(+) [RHEA:17397]
Member: beta-ketoacyl-[acyl-carrier-protein] synthase I (EC 2.3.1.41); beta-ketoacyl-[acyl-carrier-protein] synthase II (EC 2.3.1.179). Genes: DFR60_10733 (A0A2V3Y533)
  a fatty acyl-[ACP] + malonyl-[ACP] + H(+) = a 3-oxoacyl-[ACP] + holo-[ACP] + CO2 [RHEA:22836]
  (9Z)-hexadecenoyl-[ACP] + malonyl-[ACP] + H(+) = 3-oxo-(11Z)-octadecenoyl-[ACP] + holo-[ACP] + CO2 [RHEA:55040]
Other members. Genes: acpP (DFR60_10729, A0A2V3Y2Q5), acpP (DFR60_106222, A0A2V3Y6R1), DFR60_10734 (A0A2V3Y6U5)
